One subsystem of EMBL GEMs Methylomarinum vadi IT 4, a genome-scale metabolic model of Methylomarinum vadi IT 4: 19 reactions and 22 genes.
The model file names no subsystems; reactions are grouped by the subsystem or pathway that their identifiers have in BiGG, VMH, KEGG or MetaCyc, so a group may be only a fragment of its pathway.

1. 3-deoxy-D-arabino-heptulosonate 7-phosphate synthetase, EC 2.5.1.54
   D-Erythrose 4-phosphate + H2O + Phosphoenolpyruvate -> 2-Dehydro-3-deoxy-D-arabino-heptonate 7-phosphate + Phosphate  (cytosol)
   Genes: WP_031434313.1

2. 3-dehydroquinate synthase, EC 4.2.3.4
   2-Dehydro-3-deoxy-D-arabino-heptonate 7-phosphate -> 3-Dehydroquinate + Phosphate  (cytosol)
   Genes: WP_031433845.1

3. 3-dehydroquinate dehydratase, irreversible, EC 4.2.1.10
   3-Dehydroquinate -> 3-Dehydroshikimate + H2O  (cytosol)
   Genes: WP_031434699.1

4. Shikimate dehydrogenase, EC 1.1.1.282
   3-Dehydroshikimate + H+ + NADPH <-> NADP+ + Shikimate  (cytosol)
   Genes: WP_031433967.1

5. Shikimate kinase, EC 2.7.1.71
   ATP + Shikimate -> ADP + H+ + Shikimate 5-phosphate  (cytosol)
   Genes: WP_031433846.1

6. 3-phosphoshikimate 1-carboxyvinyltransferase, EC 2.5.1.19
   Phosphoenolpyruvate + Shikimate 5-phosphate <-> 5-O-(1-Carboxyvinyl)-3-phosphoshikimate + Phosphate  (cytosol)
   Genes: WP_031433121.1

7. Chorismate synthase, EC 4.2.3.5
   5-O-(1-Carboxyvinyl)-3-phosphoshikimate -> Chorismate + Phosphate  (cytosol)
   Genes: WP_031432893.1

8. Anthranilate synthase, EC 4.1.3.27
   Chorismate + L-Glutamine -> Anthranilate + L-Glutamate + H+ + Pyruvate  (cytosol)
   Genes: WP_031432323.1 or (WP_031434336.1 and WP_031434337.1)

9. Anthranilate phosphoribosyltransferase, EC 2.4.2.18
   Anthranilate + 5-Phospho-alpha-D-ribose 1-diphosphate -> Diphosphate + N-(5-Phospho-D-ribosyl)anthranilate  (cytosol)
   Genes: WP_031433110.1 or WP_031434338.1

10. Phosphoribosylanthranilate isomerase (irreversible), EC 5.3.1.24
   N-(5-Phospho-D-ribosyl)anthranilate -> 1-(2-Carboxyphenylamino)-1-deoxy-D-ribulose 5-phosphate  (cytosol)
   Genes: WP_031433155.1

11. Indole-3-glycerol-phosphate synthase, EC 4.1.1.48
   1-(2-Carboxyphenylamino)-1-deoxy-D-ribulose 5-phosphate + H+ -> C'-(3-Indolyl)-glycerol 3-phosphate + CO2 + H2O  (cytosol)
   Genes: WP_031434339.1

12. Tryptophan synthase (indoleglycerol phosphate), EC 4.2.1.20
   C'-(3-Indolyl)-glycerol 3-phosphate + L-Serine -> Glyceraldehyde 3-phosphate + H2O + L-Tryptophan  (cytosol)
   Genes: WP_031433153.1 and WP_031433154.1

13. Tryptophan synthase (indoleglycerol phosphate), EC 4.2.1.20
   C'-(3-Indolyl)-glycerol 3-phosphate -> Glyceraldehyde 3-phosphate + Indole  (cytosol)
   Genes: WP_031433153.1

14. Tryptophan synthase (indole), EC 4.2.1.20
   Indole + L-Serine -> H2O + L-Tryptophan  (cytosol)
   Genes: WP_031433154.1

15. Phenylalanine transaminase, EC 2.6.1.9
   2-Oxoglutarate + L-Phenylalanine <-> L-Glutamate + Phenylpyruvate  (cytosol)
   Genes: WP_031432363.1 or WP_031432685.1 or WP_031433123.1 or WP_031433955.1 or WP_031434564.1

16. Tyrosine transaminase, EC 2.6.1.1, 2.6.1.5, 2.6.1.57
   2-Oxoglutarate + L-Tyrosine <-> 3-(4-Hydroxyphenyl)pyruvate + L-Glutamate  (cytosol)
   Genes: WP_031432363.1 or WP_031432685.1 or WP_031433123.1 or WP_031433955.1

17. Chorismate mutase, EC 5.4.99.5
   Chorismate -> Prephenate  (cytosol)
   Genes: WP_031433124.1

18. Prephenate dehydrogenase, EC 1.3.1.12
   NAD+ + Prephenate -> 3-(4-Hydroxyphenyl)pyruvate + CO2 + NADH  (cytosol)
   Genes: WP_031433121.1

19. Prephenate dehydratase, EC 4.2.1.91
   H+ + Prephenate -> CO2 + H2O + Phenylpyruvate  (cytosol)
   Genes: WP_031433124.1

Subsystem: Tyrosine, Tryptophan, and Phenylalanine Metabolism